L-histidine biosynthesis in Leptospirillum ferriphilum YSK

Class: Amino-acid biosynthesis. Proteins placed by automatic annotation (unreviewed entries).

Sub-pathway: L-histidine from 5-phospho-alpha-D-ribose 1-diphosphate
Step 1 of 9: ATP phosphoribosyltransferase (EC 2.4.2.17). Genes: hisG (Y981_11590, A0A059XRD2)
  1-(5-phospho-beta-D-ribosyl)-ATP + diphosphate = 5-phospho-alpha-D-ribose 1-diphosphate + ATP [RHEA:18473]
Step 3 of 9: phosphoribosyl-AMP cyclohydrolase (EC 3.5.4.19); phosphoribosyl-ATP diphosphatase (EC 3.6.1.31). Genes: hisI (Y981_11555, A0A059Y0Z4)
  1-(5-phospho-beta-D-ribosyl)-5'-AMP + H2O = 1-(5-phospho-beta-D-ribosyl)-5-[(5-phospho-beta-D-ribosylamino)methylideneamino]imidazole-4-carboxamide [RHEA:20049]
  1-(5-phospho-beta-D-ribosyl)-ATP + H2O = 1-(5-phospho-beta-D-ribosyl)-5'-AMP + diphosphate + H(+) [RHEA:22828]
Step 4 of 9: 1-(5-phosphoribosyl)-5-[(5-phosphoribosylamino)methylideneamino]imidazole-4-carboxamide isomerase (EC 5.3.1.16). Genes: hisA (Y981_11565, A0A059XRC6)
  1-(5-phospho-beta-D-ribosyl)-5-[(5-phospho-beta-D-ribosylamino)methylideneamino]imidazole-4-carboxamide = 5-[(5-phospho-1-deoxy-D-ribulos-1-ylimino)methylamino]-1-(5-phospho-beta-D-ribosyl)imidazole-4-carboxamide [RHEA:15469]
Step 5 of 9: imidazole glycerol-phosphate synthase (EC 4.3.2.10). Genes: hisF (Y981_11560, A0A059XW76)
  5-[(5-phospho-1-deoxy-D-ribulos-1-ylimino)methylamino]-1-(5-phospho-beta-D-ribosyl)imidazole-4-carboxamide + L-glutamine = D-erythro-1-(imidazol-4-yl)glycerol 3-phosphate + 5-amino-1-(5-phospho-beta-D-ribosyl)imidazole-4-carboxamide + L-glutamate + H(+) [RHEA:24793]
Step 5 of 9: imidazole glycerol-phosphate synthase (EC 4.3.2.10); glutaminase (EC 3.5.1.2). Genes: hisH (Y981_11570, A0A059XVJ9)
  5-[(5-phospho-1-deoxy-D-ribulos-1-ylimino)methylamino]-1-(5-phospho-beta-D-ribosyl)imidazole-4-carboxamide + L-glutamine = D-erythro-1-(imidazol-4-yl)glycerol 3-phosphate + 5-amino-1-(5-phospho-beta-D-ribosyl)imidazole-4-carboxamide + L-glutamate + H(+) [RHEA:24793]
  L-glutamine + H2O = L-glutamate + NH4(+) [RHEA:15889]
Step 6 of 9: imidazoleglycerol-phosphate dehydratase (EC 4.2.1.19). Genes: hisB (Y981_11575, A0A059Y0S8)
  D-erythro-1-(imidazol-4-yl)glycerol 3-phosphate = 3-(imidazol-4-yl)-2-oxopropyl phosphate + H2O [RHEA:11040]
Step 7 of 9: histidinol-phosphate transaminase (EC 2.6.1.9). Genes: hisC (Y981_11580, A0A059Y100)
  L-histidinol phosphate + 2-oxoglutarate = 3-(imidazol-4-yl)-2-oxopropyl phosphate + L-glutamate [RHEA:23744]
Step 9 of 9: histidinol dehydrogenase (EC 1.1.1.23). Genes: hisD (Y981_11585, A0A059XW81)
  L-histidinol + 2 NAD(+) + H2O = L-histidine + 2 NADH + 3 H(+) [RHEA:20641]
